Regulon: LOC104244587 targets
Species: Nicotiana sylvestris
Database: PlantRegMap

Genes with the motif in their promoter (433):
LOC104220599, LOC104215416, LOC104228173, LOC104214300, LOC104222594, LOC104210976, LOC104215433, LOC104230783, LOC104213974, LOC104244294, LOC104230333, LOC104213579, LOC104225805, LOC104220046, LOC104231976, LOC104217268, LOC104214109, LOC104230182, LOC104230841, LOC104225579, LOC104240175, LOC104248296, LOC104222437, LOC104241451, LOC104242574,
TRNAR-UCU, LOC104242966, LOC104227976, trnT, LOC104245854, LOC104216899, LOC104214695, LOC104236946, LOC104227218, LOC104239001, LOC104239964, LOC104215208, LOC104247427, LOC104241912, LOC104222799, LOC104225888, LOC104212034, LOC104221699, LOC104222223, LOC104240999, LOC104228194, LOC104212694, LOC104248956, LOC104238010, LOC104211573,
LOC104242634, LOC104225490, LOC104241780, LOC104232514, LOC104243392, rps4, LOC104231760, LOC104236076, LOC104220553, LOC104235672, LOC104248726, LOC104225022, LOC104225491, LOC104237813, LOC104214969, LOC104242945, LOC104221905, LOC104247577, LOC104224782, LOC104226233, LOC104230874, LOC104217723, LOC104242897, LOC104212460, LOC104211183,
LOC104224296, LOC104213056, LOC104227534, LOC104215289, LOC104232602, LOC104226334, LOC104238015, LOC104241256, LOC104245674, LOC104230894, LOC104228084, LOC104236094, LOC104244854, LOC104234140, LOC104241550, LOC104223828, LOC104243284, LOC104222879, LOC104239039, LOC104227787, LOC104231921, LOC104241916, LOC104220473, LOC104224570, LOC104229340,
LOC104213359, LOC104217766, LOC104212417, LOC104224706, LOC104245955, LOC104249301, LOC104213658, LOC104246060, LOC104233387, LOC104217563, LOC104221681, LOC104222445, LOC104228021, LOC104243325, TRNAV-GAC, LOC104217292, LOC104227059, LOC104240737, NisyCp086, LOC104230153, LOC104238545, LOC104222492, LOC104235364, LOC104210444, LOC104226506,
LOC104247270, LOC104240548, LOC104222016, LOC104234374, LOC104243538, LOC104225842, LOC104240584, LOC104231480, LOC104216349, LOC104234459, LOC104234003, LOC104224374, LOC104231318, LOC104234333, LOC104242633, LOC104249625, LOC104249045, LOC104212803, LOC104227498, LOC104210754, LOC104216518, LOC104224569, LOC104216830, LOC104236084, LOC104247854,
LOC104245078, LOC104249733, LOC104245231, LOC104226546, LOC104212797, LOC104236817, LOC104211223, LOC104246915, TRNAA-UGC, LOC104219981, LOC104215857, LOC104219313, LOC104219256, LOC104234338, LOC104247065, LOC104245956, LOC104225250, LOC104238440, LOC104245333, LOC104240163, LOC104244030, LOC104238754, LOC104237539, LOC104211968, LOC104242535,
LOC104249831, LOC104219517, LOC104227358, LOC104230657, LOC104244075, LOC104228669, LOC104210366, LOC104224672, LOC104230201, LOC104217066, LOC104220966, LOC104248008, LOC104229094, LOC104242154, LOC104236032, LOC104246645, LOC104225072, LOC104214729, LOC104223257, LOC104223640, LOC104248187, LOC104212027, LOC104218919, LOC104248538, LOC104215936,
LOC104239254, LOC104213790, LOC104235291, TRNAR-CCU, LOC104224188, LOC104215490, LOC104230119, LOC104213784, LOC104244303, LOC104229874, LOC104229897, LOC104227932, LOC104249303, LOC104245534, LOC104220327, LOC104236610, LOC104244786, LOC104237801, LOC104227696, LOC104224466, LOC104238563, LOC104244827, LOC104235550, LOC104220429, LOC104238376,
LOC104217805, LOC104211050, LOC104213157, LOC104245388, LOC104230087, LOC104239530, LOC104250183, LOC104221061, LOC104221740, LOC104244572, LOC104250112, LOC104220813, TRNAS-AGA, TRNAT-UGU, LOC104235631, LOC104215373, LOC104238187, LOC104247102, LOC104214193, LOC104232814, LOC104239868, LOC104242352, LOC104229868, LOC104230345, LOC104238452,
LOC104218354, LOC104213197, LOC104211587, LOC104225432, LOC104216095, LOC104219041, LOC104216360, LOC104236969, LOC104219022, LOC104249089, LOC104217067, LOC104241512, NisyCp107, LOC104219390, LOC104211512, LOC104229638, LOC104240364, LOC104213728, LOC104229021, LOC104238537, LOC104227882, LOC104212461, LOC104238034, LOC104238514, LOC104232301,
LOC104239522, LOC104219879, LOC104214551, LOC104234093, LOC104236431, rps12, LOC104227956, LOC104226054, LOC104242726, LOC104241061, LOC104213818, LOC104224504, NisyCp031, LOC104247978, LOC104221644, LOC104221147, LOC104210227, LOC104234756, LOC104249050, LOC104237278, LOC104211553, LOC104211802, LOC104241196, LOC104244386, LOC104238971,
LOC104211354, LOC104213284, LOC104223564, LOC104248151, LOC104243485, LOC104217074, LOC104217610, LOC104234170, LOC104216124, LOC104247446, LOC104233724, LOC104214446, LOC104216125, LOC104229068, LOC104225494, LOC104220817, LOC104227316, LOC104236589, LOC104211967, LOC104250017, LOC104240844, LOC104247723, LOC104219861, LOC104250160, LOC104246705,
LOC104227401, LOC104231459, LOC104233527, LOC104219284, LOC104241035, LOC104218635, LOC104248416, LOC104217922, LOC104233580, LOC104244671, LOC104222712, LOC104245832, LOC104228451, LOC104220812, LOC104214501, LOC104246812, LOC104243394, LOC104232792, TRNAK-UUU, LOC104231650, LOC104235472, LOC104244312, LOC104223912, LOC104227755, LOC104222000,
LOC104232245, LOC104223382, LOC104232732, LOC104210499, LOC104227030, LOC104247906, LOC104233166, LOC104222682, LOC104241488, LOC104242315, LOC104213659, LOC104213416, LOC104215303, LOC104224123, LOC104245744, LOC104240684, LOC104215291, LOC104211174, LOC104247562, LOC104226452, LOC104219460, LOC104231062, LOC104233418, LOC104244484, LOC104247490,
LOC104220938, LOC104244554, LOC104222787, LOC104218448, LOC104233530, LOC104230082, LOC104222423, LOC104226188, LOC104231327, LOC104237304, LOC104222512, LOC104230765, LOC104224281, LOC104238186, LOC104245559, LOC104226595, LOC104237292, LOC104214440, LOC104227499, LOC104214897, LOC104222146, LOC104233822, LOC104210873, LOC104240100, LOC104233670,
LOC104219538, LOC104213007, LOC104228164, LOC104221430, LOC104244048, LOC104210110, LOC104237008, LOC104220712, LOC104235943, LOC104214398, LOC104244791, LOC104227972, LOC104210307, LOC104222311, LOC104226924, LOC104218561, LOC104242643, LOC104214834, LOC104244561, LOC104236761, LOC104226230, LOC104214000, LOC104227640, TRNAS-CGA, LOC104241984,
LOC104242307, LOC104225165, LOC104248366, LOC104239122, LOC104244560, LOC104223466, LOC104215144, LOC104215288
